MapMan bin: DNA damage response > interstrand crosslink (ICL) repair > dsDNA helicase (FANCJ)
Species: Physcomitrium patens
Database: MapMan bin assignment (MapMan store resource 542)
Identifier: 14.8.2
Parent bin: DNA damage response > interstrand crosslink (ICL) repair

Genes assigned to this bin (1):
- pp3c10_650v3.1
